Organism: Calamus simplicifolius
Source: MapMan bin assignment (PLAZA 5.0)

Genes assigned to this bin (2):
- CALSI_Maker00009799
- CALSI_Maker00022778

MapMan bin: Nucleotide metabolism > pyrimidines > catabolism > dihydropyrimidine dehydrogenase (PYD1)
Identifier: 6.2.4.3
Parent bin: Nucleotide metabolism > pyrimidines > catabolism
